phaeogem Laminaria digitata MALE: Bifidobacterium shunt
Organism: Laminaria digitata
13 reactions and 155 genes.

- D-sedoheptulose 7-phosphate + D-glyceraldehyde 3-phosphate <-> D-ribose 5-phosphate + D-xylulose 5-phosphate in the cytosol. Sedoheptulose-7-phosphate:D-glyceraldehyde-3-phosphate, encoded by (L_digitata_M_contig35802_3_1 and L_digitata_M_contig64128_1_1) or (L_digitata_M_contig105665_1_1) or (L_digitata_M_contig79035_2_1 and L_digitata_M_contig99766_1_1 and L_digitata_M_contig115465_1_1) or (L_digitata_M_contig61023_1_1 and L_digitata_M_contig58792_1_1 and L_digitata_M_contig131384_1_1 and L_digitata_M_contig79035_2_1 and L_digitata_M_contig115465_1_1 and L_digitata_M_contig85638_1_1 and L_digitata_M_contig88783_1_1 and L_digitata_M_contig105665_1_1 and L_digitata_M_contig120590_1_1 and L_digitata_M_contig99766_1_1 and L_digitata_M_contig83694_3_1) or (L_digitata_M_contig15234_1_1) or (L_digitata_M_contig72498_2_1) or (L_digitata_M_contig56801_1_1) or (L_digitata_M_contig10719_1_1 and L_digitata_M_contig71921_1_1 and L_digitata_M_contig63588_2_1 and L_digitata_M_contig63588_1_1 and L_digitata_M_contig40340_1_1) or (L_digitata_M_contig85638_1_1) or (L_digitata_M_contig140709_1_1) or (L_digitata_M_contig73823_1_1) or (L_digitata_M_contig59058_2_1) or (L_digitata_M_contig125978_1_1) or (L_digitata_M_contig116376_1_1).
- D-ribose 5-phosphate <-> D-ribulose 5-phosphate in the cytosol. D-Ribose-5-phosphate ketol-isomerase, encoded by (L_digitata_M_contig58226_1_1 and L_digitata_M_contig2917_2_1) or (L_digitata_M_contig11409_1_1) or (L_digitata_M_contig3017_2_1) or (L_digitata_M_contig48124_2_1).
- D-ribulose 5-phosphate <-> D-xylulose 5-phosphate in the cytosol. D-Ribulose-5-phosphate 3-epimerase, encoded by (L_digitata_M_contig1985_2_1) or (L_digitata_M_contig14116_2_1) or (L_digitata_M_contig139318_1_1 and L_digitata_M_contig140264_1_1 and L_digitata_M_contig1985_2_1) or (L_digitata_M_contig3941_5_1) or (L_digitata_M_contig140264_1_1 and L_digitata_M_contig60826_1_1 and L_digitata_M_contig139318_1_1 and L_digitata_M_contig1985_2_1 and L_digitata_M_contig134225_1_1 and L_digitata_M_contig136891_1_1) or (L_digitata_M_contig28615_1_1 and L_digitata_M_contig3941_5_1 and L_digitata_M_contig32980_4_1 and L_digitata_M_contig83240_1_1 and L_digitata_M_contig95216_1_1) or (L_digitata_M_contig139318_1_1) or (L_digitata_M_contig140264_1_1) or (L_digitata_M_contig28615_1_1 and L_digitata_M_contig83240_1_1 and L_digitata_M_contig32980_4_1) or (L_digitata_M_contig136891_1_1 and L_digitata_M_contig60826_1_1 and L_digitata_M_contig134225_1_1) or (L_digitata_M_contig4999_1_3).
- 2-phospho-D-glycerate <-> phosphoenolpyruvate + H2O in the cytosol. 2-Phospho-D-glycerate hydro-lyase, encoded by (L_digitata_M_contig95407_2_1 and L_digitata_M_contig129931_1_1 and L_digitata_M_contig125984_1_1 and L_digitata_M_contig149529_2_1) or (L_digitata_M_contig2503_2_3) or (L_digitata_M_contig76136_1_1) or (L_digitata_M_contig75089_1_1 and L_digitata_M_contig105746_1_1 and L_digitata_M_contig127025_1_1) or (L_digitata_M_contig76136_1_1 and L_digitata_M_contig75089_1_1 and L_digitata_M_contig105746_1_1 and L_digitata_M_contig127025_1_1) or (L_digitata_M_contig75089_1_1 and L_digitata_M_contig127025_1_1) or (L_digitata_M_contig74459_1_1) or (L_digitata_M_contig105746_1_1) or (L_digitata_M_contig148859_1_1).
- H+ + phosphoenolpyruvate + ADP -> pyruvate + ATP in the cytosol. ATP:pyruvate O2-phosphotransferase, encoded by (L_digitata_M_contig1059_1_1) or (L_digitata_M_contig13664_1_1) or (L_digitata_M_contig101463_1_1 and L_digitata_M_contig28759_1_1) or (L_digitata_M_contig74536_1_1) or (L_digitata_M_contig61022_2_1 and L_digitata_M_contig141242_1_1) or (L_digitata_M_contig87320_2_1 and L_digitata_M_contig138933_1_1) or (L_digitata_M_contig67164_1_1) or (L_digitata_M_contig101830_1_1) or (L_digitata_M_contig101463_1_1) or (L_digitata_M_contig74920_2_1) or (L_digitata_M_contig28759_1_1) or (L_digitata_M_contig111228_1_1 and L_digitata_M_contig78970_1_1) or (L_digitata_M_contig101415_1_1) or (L_digitata_M_contig121522_2_1) or (L_digitata_M_contig104657_1_1) or (L_digitata_M_contig144541_1_1).
- (S)-lactate + NAD+ <-> pyruvate + NADH + H+ in the cytosol. (S)-Lactate:NAD+ oxidoreductase, encoded by (L_digitata_M_contig53769_2_1 and L_digitata_M_contig124582_1_1) or (L_digitata_M_contig91524_1_1 and L_digitata_M_contig53769_2_1 and L_digitata_M_contig124582_1_1).
- 2-phospho-D-glycerate <-> 3-phospho-D-glycerate in the cytosol. 2-Phospho-D-glycerate 2,3-phosphomutase, encoded by (L_digitata_M_contig2903_7_1) or (L_digitata_M_contig4263_3_2) or (L_digitata_M_contig5570_6_1) or (L_digitata_M_contig101671_2_1) or (L_digitata_M_contig996_3_1) or (L_digitata_M_contig6551_1_1) or (L_digitata_M_contig27584_1_1) or (L_digitata_M_contig133701_1_1) or (L_digitata_M_contig55930_1_1) or (L_digitata_M_contig68369_1_1).
- 3-phospho-D-glycerate + ATP <-> 3-phospho-D-glyceroyl phosphate + ADP in the cytosol. ATP:3-phospho-D-glycerate 1-phosphotransferase, encoded by (L_digitata_M_contig72620_1_1 and L_digitata_M_contig32_6_1 and L_digitata_M_contig12038_1_1) or (L_digitata_M_contig8458_3_1 and L_digitata_M_contig35269_1_1 and L_digitata_M_contig25964_1_1) or (L_digitata_M_contig8072_3_3) or (L_digitata_M_contig14919_1_1) or (L_digitata_M_contig6720_1_1) or (L_digitata_M_contig32_6_1) or (L_digitata_M_contig8458_3_1 and L_digitata_M_contig35269_1_1) or (L_digitata_M_contig8458_3_1) or (L_digitata_M_contig72620_1_1 and L_digitata_M_contig12038_1_1) or (L_digitata_M_contig1294_1_1) or (L_digitata_M_contig4456_2_1) or (L_digitata_M_contig3718_5_1 and L_digitata_M_contig14919_1_1) or (L_digitata_M_contig6053_1_1 and L_digitata_M_contig110965_1_1) or (L_digitata_M_contig25964_1_1) or (L_digitata_M_contig30380_1_1) or (L_digitata_M_contig1294_1_1 and L_digitata_M_contig4456_2_1) or (L_digitata_M_contig44746_2_1) or (L_digitata_M_contig110965_1_1) or (L_digitata_M_contig93499_2_1) or (L_digitata_M_contig91832_1_1).
- D-glyceraldehyde 3-phosphate + phosphate + NAD+ <-> H+ + 3-phospho-D-glyceroyl phosphate + NADH in the cytosol. D-Glyceraldehyde-3-phosphate:NAD+ oxidoreductase(phosphorylating), encoded by (L_digitata_M_contig12048_1_4) or (L_digitata_M_contig86293_1_1) or (L_digitata_M_contig86357_1_1) or (L_digitata_M_contig112692_1_1) or (L_digitata_M_contig8194_1_1) or (L_digitata_M_contig3345_1_1) or (L_digitata_M_contig24695_1_1 and L_digitata_M_contig29904_1_1) or (L_digitata_M_contig7044_2_1) or (L_digitata_M_contig87582_1_1) or (L_digitata_M_contig29233_1_1) or (L_digitata_M_contig42286_1_1 and L_digitata_M_contig87582_1_1 and L_digitata_M_contig74175_1_1) or (L_digitata_M_contig112692_1_1 and L_digitata_M_contig12048_1_4) or (L_digitata_M_contig74175_1_1) or (L_digitata_M_contig29233_1_1 and L_digitata_M_contig86357_1_1) or (L_digitata_M_contig24695_1_1) or (L_digitata_M_contig7044_2_1 and L_digitata_M_contig112692_1_1 and L_digitata_M_contig12048_1_4) or (L_digitata_M_contig9947_1_1) or (L_digitata_M_contig143856_2_1) or (L_digitata_M_contig30380_1_1 and L_digitata_M_contig9947_1_1) or (L_digitata_M_contig3345_2_1) or (L_digitata_M_contig29904_1_1) or (L_digitata_M_contig42286_1_1 and L_digitata_M_contig74175_1_1) or (L_digitata_M_contig5341_2_1) or (L_digitata_M_contig7044_1_1).
- ATP + acetate <-> ADP + acetyl phosphate in the cytosol. ATP:acetate phosphotransferase, encoded by (L_digitata_M_contig32495_1_1) or (L_digitata_M_contig112068_1_1).
- D-glucopyranose + ATP -> D-glucopyranose 6-phosphate + ADP + H+ in the cytosol. hexokinase, encoded by (L_digitata_M_contig131474_1_1 and L_digitata_M_contig90783_1_1 and L_digitata_M_contig33496_1_1 and L_digitata_M_contig148396_1_1) or (L_digitata_M_contig23390_1_1) or (L_digitata_M_contig33496_1_1) or (L_digitata_M_contig70517_1_1) or (L_digitata_M_contig24150_1_1) or (L_digitata_M_contig74651_2_1 and L_digitata_M_contig23180_1_1) or (L_digitata_M_contig3802_3_1) or (L_digitata_M_contig74651_2_1) or (L_digitata_M_contig131474_1_1 and L_digitata_M_contig90783_1_1 and L_digitata_M_contig148396_1_1) or (L_digitata_M_contig151560_1_1) or (L_digitata_M_contig131474_1_1) or (L_digitata_M_contig23180_1_1).
- α-D-glucose 6-phosphate <-> β-D-fructofuranose 6-phosphate in the cytosol. beta-D-Glucose 6-phosphate ketol-isomerase, encoded by (L_digitata_M_contig21665_1_1 and L_digitata_M_contig16359_1_1) or (L_digitata_M_contig37106_1_1 and L_digitata_M_contig74295_1_1 and L_digitata_M_contig19639_1_1) or (L_digitata_M_contig73969_1_1 and L_digitata_M_contig64905_1_1 and L_digitata_M_contig40960_1_1 and L_digitata_M_contig72709_1_1 and L_digitata_M_contig76389_1_1 and L_digitata_M_contig15999_4_1 and L_digitata_M_contig60214_1_1) or (L_digitata_M_contig37106_1_1 and L_digitata_M_contig3109_4_2 and L_digitata_M_contig74295_1_1 and L_digitata_M_contig19639_1_1) or (L_digitata_M_contig72709_1_1) or (L_digitata_M_contig40960_1_1 and L_digitata_M_contig15999_4_1) or (L_digitata_M_contig16359_1_1) or (L_digitata_M_contig40960_1_1) or (L_digitata_M_contig64905_1_1) or (L_digitata_M_contig15999_4_1) or (L_digitata_M_contig3109_4_2) or (L_digitata_M_contig21665_1_1) or (L_digitata_M_contig73969_1_1) or (L_digitata_M_contig19639_1_1) or (L_digitata_M_contig136575_1_1) or (L_digitata_M_contig116015_2_1) or (L_digitata_M_contig73969_1_1 and L_digitata_M_contig76389_1_1).
- D-sedoheptulose 7-phosphate + D-glyceraldehyde 3-phosphate <-> β-D-fructofuranose 6-phosphate + D-erythrose 4-phosphate in the cytosol. Sedoheptulose-7-phosphate:D-glyceraldehyde-3-phosphate, encoded by (L_digitata_M_contig127509_1_1 and L_digitata_M_contig79740_1_1 and L_digitata_M_contig95005_1_1) or (L_digitata_M_contig106807_1_1) or (L_digitata_M_contig116015_2_1) or (L_digitata_M_contig127509_1_1 and L_digitata_M_contig79740_1_1) or (L_digitata_M_contig25471_1_1).